Pathway: Phenylalanine, tyrosine and tryptophan biosynthesis - Allofrancisella inopinata
KEGG pathway aii00400
Organism: Allofrancisella inopinata (Prokaryotes > Bacteria > other Gammaproteobacteria > Allofrancisella)
The steps and any description are KEGG's general ones. This genome's genes are matched to them by orthology.
Class: Metabolism > Amino acid metabolism

Tryptophan biosynthesis, chorismate => tryptophan (module M00023, complete in this genome)
Step 1: Chorismate => Anthranilate. Chorismate + Ammonia <=> Anthranilate + Pyruvate + H2O (R00985, EC 4.1.3.27). Catalysed by anthranilate synthase component I: E4K63_08080; anthranilate synthase component II: E4K63_04285, E4K63_08075. Alternatively: Chorismate + L-Glutamine <=> Anthranilate + Pyruvate + L-Glutamate (R00986, EC 4.1.3.27). Catalysed by anthranilate synthase component I: E4K63_08080; anthranilate synthase component II: E4K63_04285, E4K63_08075.
Step 2: Anthranilate <=> N-(5-Phospho-D-ribosyl)anthranilate. N-(5-Phospho-D-ribosyl)anthranilate + Diphosphate <=> Anthranilate + 5-Phospho-alpha-D-ribose 1-diphosphate (R01073, EC 2.4.2.18). Catalysed by anthranilate phosphoribosyltransferase: trpD (E4K63_08070).
Step 3: N-(5-Phospho-D-ribosyl)anthranilate <=> 1-(2-Carboxyphenylamino)-1-deoxy-D-ribulose 5-phosphate (R03509, EC 5.3.1.24). Catalysed by indole-3-glycerol phosphate synthase / phosphoribosylanthranilate isomerase: trpCF (E4K63_07590).
Step 4: 1-(2-Carboxyphenylamino)-1-deoxy-D-ribulose 5-phosphate <=> Indoleglycerol phosphate. 1-(2-Carboxyphenylamino)-1-deoxy-D-ribulose 5-phosphate <=> Indoleglycerol phosphate + CO2 + H2O (R03508, EC 4.1.1.48). Catalysed by indole-3-glycerol phosphate synthase / phosphoribosylanthranilate isomerase: trpCF.
Step 5: Indoleglycerol phosphate <=> L-Tryptophan. L-Serine + Indoleglycerol phosphate <=> L-Tryptophan + D-Glyceraldehyde 3-phosphate + H2O (R02722, EC 4.2.1.20). Catalysed by tryptophan synthase alpha chain: trpA (E4K63_00430); tryptophan synthase beta chain: trpB (E4K63_00425).

Shikimate pathway, phosphoenolpyruvate + erythrose-4P => chorismate (module M00022, partly present)
Step 1: Phosphoenolpyruvate + D-Erythrose 4-phosphate => 2-Dehydro-3-deoxy-D-arabino-heptonate 7-phosphate. Phosphoenolpyruvate + D-Erythrose 4-phosphate + H2O <=> 2-Dehydro-3-deoxy-D-arabino-heptonate 7-phosphate + Orthophosphate (R01826, EC 2.5.1.54). Catalysed by 3-deoxy-7-phosphoheptulonate synthase: E4K63_04420.
Step 2: 2-Dehydro-3-deoxy-D-arabino-heptonate 7-phosphate => 3-Dehydroquinate. 2-Dehydro-3-deoxy-D-arabino-heptonate 7-phosphate <=> 3-Dehydroquinate + Orthophosphate (R03083, EC 4.2.3.4). Catalysed by 3-dehydroquinate synthase: aroB (E4K63_03920).
Step 3: 3-Dehydroquinate <=> 3-Dehydroshikimate. Reaction R03084. No gene is listed for this step.
Step 4: 3-Dehydroshikimate <=> Shikimate. Shikimate + NADP+ <=> 3-Dehydroshikimate + NADPH + H+ (R02413, EC 1.1.1.25). Catalysed by shikimate dehydrogenase: aroE (E4K63_07540).
Step 5: Shikimate => Shikimate 3-phosphate. ATP + Shikimate <=> ADP + Shikimate 3-phosphate (R02412, EC 2.7.1.71). Catalysed by shikimate kinase: aroK (E4K63_03915).
Step 6: Shikimate 3-phosphate <=> 5-O-(1-Carboxyvinyl)-3-phosphoshikimate. Phosphoenolpyruvate + Shikimate 3-phosphate <=> Orthophosphate + 5-O-(1-Carboxyvinyl)-3-phosphoshikimate (R03460, EC 2.5.1.19). Catalysed by 3-phosphoshikimate 1-carboxyvinyltransferase: aroA (E4K63_02965).
Step 7: 5-O-(1-Carboxyvinyl)-3-phosphoshikimate => Chorismate. 5-O-(1-Carboxyvinyl)-3-phosphoshikimate <=> Chorismate + Orthophosphate (R01714, EC 4.2.3.5). Catalysed by chorismate synthase: aroC (E4K63_02380).

Phenylalanine biosynthesis, chorismate => phenylpyruvate => phenylalanine (module M00024, partly present)
Step 1: Chorismate <=> Prephenate (R01715, EC 5.4.99.5). Catalysed by chorismate mutase: aroH (E4K63_05985); chorismate mutase / prephenate dehydrogenase: tyrA (E4K63_08040).
Step 2: Prephenate => Phenylpyruvate. Prephenate <=> Phenylpyruvate + H2O + CO2 (R01373, EC 4.2.1.51). Catalysed by prephenate dehydratase: pheA (E4K63_05235).
Step 3: Phenylpyruvate <=> L-Phenylalanine. L-Phenylalanine + 2-Oxoglutarate <=> Phenylpyruvate + L-Glutamate (R00694, EC 2.6.1.1). Catalysed by aspartate aminotransferase: E4K63_04875, E4K63_05470.

Tyrosine biosynthesis, chorismate => HPP => tyrosine (module M00025, partly present)
Step 1: Chorismate <=> Prephenate. Reaction R01715 (aroH, tyrA), as in step 1 of module M00024.
Step 2: Prephenate <=> 3-(4-Hydroxyphenyl)pyruvate. Prephenate + NAD+ <=> 3-(4-Hydroxyphenyl)pyruvate + CO2 + NADH + H+ (R01728, EC 1.3.1.12). Catalysed by chorismate mutase / prephenate dehydrogenase: tyrA.
Step 3: 3-(4-Hydroxyphenyl)pyruvate <=> L-Tyrosine. L-Tyrosine + 2-Oxoglutarate <=> 3-(4-Hydroxyphenyl)pyruvate + L-Glutamate (R00734, EC 2.6.1.1). Catalysed by aspartate aminotransferase: E4K63_04875, E4K63_05470.

Further reactions
- L-Arogenate => L-Phenylalanine. L-Arogenate <=> L-Phenylalanine + H2O + CO2 (R00691, EC 4.2.1.51). Catalysed by prephenate dehydratase: pheA.
- Indoleglycerol phosphate <=> Indole. Indoleglycerol phosphate <=> Indole + D-Glyceraldehyde 3-phosphate (R02340, EC 4.2.1.20). Catalysed by tryptophan synthase alpha chain: trpA; tryptophan synthase beta chain: trpB.
- Indole => L-Tryptophan. L-Serine + Indole <=> L-Tryptophan + H2O (R00674, EC 4.2.1.20). Catalysed by tryptophan synthase alpha chain: trpA; tryptophan synthase beta chain: trpB.

Modules complete in this genome
- Tryptophan biosynthesis, chorismate => tryptophan (M00023)
